Organism: Halomonas stenophila. Proteins placed by automatic annotation (unreviewed entries).

Sub-pathway: D-glycero-alpha-D-manno-heptose 7-phosphate and D-glycero-beta-D-manno-heptose 7-phosphate from sedoheptulose 7-phosphate
Step 1 of 1: D-sedoheptulose-7-phosphate isomerase (EC 5.3.1.28). Genes: gmhA (FHR97_002427, A0A7W5EUA3)
  2 D-sedoheptulose 7-phosphate = D-glycero-alpha-D-manno-heptose 7-phosphate + D-glycero-beta-D-manno-heptose 7-phosphate [RHEA:27489]

Pathway: D-glycero-D-manno-heptose 7-phosphate biosynthesis (carbohydrate biosynthesis) in Halomonas stenophila.
